# GnRH signaling pathway - Ctenopharyngodon idella (grass carp)
KEGG pathway cide04912
Organism: Ctenopharyngodon idella (grass carp) (Eukaryotes > Animals > Fishes > Cypriniformes)
Genes are placed on KEGG's reference pathway by orthology. The organism may not use every step.
Class: Organismal Systems > Endocrine system

Gonadotropin-releasing hormone (GnRH) secretion from the hypothalamus acts upon its receptor in the anterior pituitary to regulate the production and release of the gonadotropins, LH and FSH. The GnRHR is coupled to Gq/11 proteins to activate phospholipase C which transmits its signal to diacylglycerol (DAG) and inositol 1,4,5-trisphosphate (IP3). DAG activates the intracellular protein kinase C (PKC) pathway and IP3 stimulates release of intracellular calcium. In addition to the classical Gq/11, coupling of Gs is occasionally observed in a cell-specific fashion. Signaling downstream of protein kinase C (PKC) leads to transactivation of the epidermal growth factor (EGF) receptor and activation of mitogen-activated protein kinases (MAPKs), including extracellular-signal-regulated kinase (ERK), Jun N-terminal kinase (JNK) and p38 MAPK. Active MAPKs translocate to the nucleus, resulting in activation of transcription factors and rapid induction of early genes.

Interactions and regulation (reference wiring, genes placed by orthology)
  gnrh3/gnrh2 activates gnrhr3 group (gnrhr3, gnrhr4, gnrhr1, gnrhr2).
  gnrhr3 group activates gnas and gnaq/gna11a/gna11b.
  gnas activates adcy1b group (adcy1b, adcy1a, adcy2a, adcy2b, adcy3a, adcy5, adcy6b, adcy6a, adcy7, adcy8, adcy9b, adcy9a, 127501758 [ADCY3], si:ch211-132f19.7, si:dkey-206f10.1).
  adcy1b group is linked to prkacbb/prkacab/prkacba via 3',5'-Cyclic AMP.
  prkacbb/prkacab/prkacba activates atf4b/atf4a by phosphorylation.
  gnaq/gna11a/gna11b activates plcb4a group (plcb4a, plcb2, plcb1l, plcb4b, plcb3, 127498080 [PLCB]).
  plcb4a group is linked to itpr1a group (itpr1a, itpr1b, itpr2, itpr3) via D-myo-Inositol 1,4,5-trisphosphate.
  plcb4a group is linked to prkcab group (prkcab, prkcaa, prkcbb, prkcba, prkcda, prkcdb) via Diacylglycerol.
  itpr1a group is linked to calm3a group (calm3a, calm1a, calm1b, calm3b, calml4b, calml4a, calm2b, calm2a) via Calcium cation.
  calm3a group activates camk2a group (camk2a, camk2d2, camk2b1, camk2d1, camk2b2, camk2g1, camk2g2).
  prkcab group acts indirectly on map3k1 group (map3k1, map3k2, map3k22, map3k3, map3k4), mapk7, pla2g4f.1 group (pla2g4f.1, pla2g4f.2, pla2g4ab, 127495782 [PLA2G4], 127498743 [PLA2G4], 127512115 [PLA2G4], 127512273 [PLA2G4], 127512906 [PLA2G4], 127512908 [PLA2G4], 127513086 [PLA2G4], 127513088 [PLA2G4], 127513089 [PLA2G4], 127513090 [PLA2G4], 127513122 [PLA2G4], 127513529 [PLA2G4]), pld1a group (pld1a, pld1b, pld2, si:ch211-168k14.2), src, ptk2ba/ptk2bb and mmp14b/mmp14a.
  prkcab group activates raf1a/raf1b by phosphorylation.
  map3k1 group activates map2k6 by phosphorylation.
  map2k6 activates mapk12a group (mapk12a, mapk12b, mapk11, mapk14a, mapk13, mapk14b, zgc:171775) by phosphorylation.
  mmp14b/mmp14a binds mmp2.
  mmp2 activates hbegfa/hbegfb.
  hbegfa/hbegfb activates egfra/127506254 [EGFR].
  egfra/127506254 [EGFR] activates grb2b/grb2a.
  grb2b/grb2a activates sos1/sos2.
  sos1/sos2 activates hrasa group (hrasa, hrasb, kras, nras, zgc:55558).
  hrasa group activates raf1a/raf1b.
  raf1a/raf1b activates map2k1/map2k2b/map2k2a by phosphorylation.
  map2k1/map2k2b/map2k2a activates mapk3/mapk1 by phosphorylation.
  mapk3/mapk1 activates elk1 and egr1 by phosphorylation.
  src acts indirectly on cdc42l/cdc42l2/cdc42.
  src activates egfra/127506254 [EGFR] by phosphorylation.
  src indirectly activates hrasa group.
  cdc42l/cdc42l2/cdc42 acts indirectly on map3k1.
  map3k1 activates map2k4a/map2k4b/map2k7 by phosphorylation.
  map2k4a/map2k4b/map2k7 activates mapk9 group (mapk9, mapk8b, mapk8a, 127503882 [JNK], 127524755 [JNK]) by phosphorylation.
  mapk9 group activates jun/june by phosphorylation.

Genes
  mmp14b (127494064): matrix metalloproteinase-14 (membrane-inserted) [K07763; EC 3.4.24.80]
  egr1 (127494067): early growth response protein 1 [K09203]
  hbegfa (127494596): heparin-binding EGF-like growth factor [K08523]
  calm3a (127494994): calmodulin 3a (phosphorylase kinase, delta) isoform X1 [K02183]
  adcy8 (127495274): adenylate cyclase 8 [K08048; EC 4.6.1.1]
  127495782: cytosolic phospholipase A2 [K16342; EC 3.1.1.4]
  adcy3a (127496915): adenylate cyclase 3 [K08043; EC 4.6.1.1]
  cdc42l (127497067): cell division cycle 42, like [K04393]
  adcy2a (127497118): adenylate cyclase 2 [K08042; EC 4.6.1.1]
  gnrhr3 (127497809): gonadotropin-releasing hormone receptor [K04280]
  127498080: phosphatidylinositol phospholipase C, beta [K05858; EC 3.1.4.11]
  plcb4a (127498081): phosphatidylinositol phospholipase C, beta [K05858; EC 3.1.4.11]
  gnrh3 (127498435): gonadotropin-releasing hormone 3 [K05252]
  cga (127498603): glycoprotein hormones alpha chain [K08522]
  pld1a (127498660): phospholipase D1/2 [K01115; EC 3.1.4.4]
  127498743: cytosolic phospholipase A2 [K16342; EC 3.1.1.4]
  plcb2 (127498831): phosphatidylinositol phospholipase C, beta [K05858; EC 3.1.4.11]
  pla2g4f.1 (127498856): cytosolic phospholipase A2 [K16342; EC 3.1.1.4]
  pla2g4f.2 (127498857): cytosolic phospholipase A2 [K16342; EC 3.1.1.4]
  calm1a (127498959): calmodulin-1a [K02183]
  si:ch211-132f19.7 (127499075): adenylate cyclase type 8 [K08048; EC 4.6.1.1]
  ptk2ba (127499105): protein-tyrosine kinase 2-beta isoform X1 [K05871; EC 2.7.10.2]
  gnrhr4 (127499336): gonadotropin-releasing hormone receptor [K04280]
  map2k1 (127499431): dual specificity mitogen-activated protein kinase kinase 1 [K04368; EC 2.7.12.2]
  itpr2 (127499474): inositol 1,4,5-triphosphate receptor type 2 [K04959]
  mapk12a (127499931): mitogen-activated protein kinase 12 isoform X1 [K04441; EC 2.7.11.24]
  adcy2b (127500508): adenylate cyclase 2 [K08042; EC 4.6.1.1]
  gnrhr1 (127501656): gonadotropin-releasing hormone receptor [K04280]
  127501758: adenylate cyclase 3 [K08043; EC 4.6.1.1]
  adcy1b (127501836): adenylate cyclase 1 [K08041; EC 4.6.1.1]
  plcb1l (127501913): phosphatidylinositol phospholipase C, beta [K05858; EC 3.1.4.11]
  plcb4b (127501914): phosphatidylinositol phospholipase C, beta [K05858; EC 3.1.4.11]
  pla2g4ab (127502123): cytosolic phospholipase A2 [K16342; EC 3.1.1.4]
  adcy1a (127502168): adenylate cyclase 1 [K08041; EC 4.6.1.1]
  map2k2b (127502256): dual specificity mitogen-activated protein kinase kinase 2b [K04369; EC 2.7.12.2]
  calm1b (127502289): calmodulin-1b [K02183]
  si:dkey-206f10.1 (127502320): adenylate cyclase type 8 isoform X1 [K08048; EC 4.6.1.1]
  ptk2bb (127502502): protein tyrosine kinase 2 beta, b [K05871; EC 2.7.10.2]
  jun (127502688): transcription factor AP-1 [K04448]
  mapk9 (127503188): mitogen-activated protein kinase 9 [K04440; EC 2.7.11.24]
  gnrh2 (127503296): progonadoliberin-2 [K05252]
  hbegfb (127503822): heparin-binding EGF-like growth factor [K08523]
  127503882: mitogen-activated protein kinase 10 isoform X1 [K04440; EC 2.7.11.24]
  camk2a (127503963): calcium/calmodulin-dependent protein kinase type II subunit alpha isoform X1 [K04515; EC 2.7.11.17]
  calm3b (127504069): calmodulin 3b (phosphorylase kinase, delta) [K02183]
  raf1a (127504685): raf-1 proto-oncogene, serine/threonine kinase a isoform X1 [K04366; EC 2.7.11.1]
  src (127504709): proto-oncogene tyrosine-protein kinase Src isoform X1 [K05704; EC 2.7.10.2]
  adcy6b (127504834): adenylate cyclase 6 [K08046; EC 4.6.1.1]
  adcy6a (127504871): adenylate cyclase 6 [K08046; EC 4.6.1.1]
  zgc:171775 (127505446): LOW QUALITY PROTEIN: STKc_p38 domain-containing protein [K04441; EC 2.7.11.24]
  cdc42l2 (127505518): cell division cycle 42 like 2 isoform X1 [K04393]
  egfra (127505760): epidermal growth factor receptor isoform X1 [K04361; EC 2.7.10.1]
  map3k22 (127505843): mitogen-activated protein kinase kinase kinase 22 [K04421; EC 2.7.11.25]
  pld1b (127505849): phospholipase D1/2 [K01115; EC 3.1.4.4]
  127506254: epidermal growth factor receptor-like [K04361; EC 2.7.10.1]
  prkacbb (127506489): protein kinase, cAMP-dependent, catalytic, beta b [K04345; EC 2.7.11.11]
  kras (127506985): GTPase KRas [K07827]
  hrasa (127507367): HRas proto-oncogene, GTPase a [K02833]
  calml4b (127507638): calmodulin-like protein 4 [K02183]
  adcy9b (127507826): adenylate cyclase 9 [K08049; EC 4.6.1.1]
  map2k4a (127508428): dual specificity mitogen-activated protein kinase kinase 4a isoform X1 [K04430; EC 2.7.12.2]
  atf4b (127508471): LOW QUALITY PROTEIN: activating transcription factor 4b [K04374]
  zgc:55558 (127508487): GTPase KRas [K07827]
  grb2b (127508627): growth factor receptor-bound protein 2 [K04364]
  prkcab (127508774): protein kinase C alpha type isoform X1 [K02677; EC 2.7.11.13]
  prkcbb (127509047): protein kinase C beta type isoform X1 [K19662; EC 2.7.11.13]
  map3k3 (127509155): mitogen-activated protein kinase kinase kinase 3 [K04421; EC 2.7.11.25]
  mapk3 (127509562): mitogen-activated protein kinase 3 [K04371; EC 2.7.11.24]
  camk2d2 (127509896): calcium/calmodulin-dependent protein kinase type II delta 2 chain isoform X1 [K04515; EC 2.7.11.17]
  mapk12b (127510537): mitogen-activated protein kinase 12b isoform X1 [K04441; EC 2.7.11.24]
  mapk11 (127510539): mitogen-activated protein kinase 11 [K04441; EC 2.7.11.24]
  cacna1c (127511476): voltage-dependent calcium channel L type alpha-1C [K04850]
  127512115: cytosolic phospholipase A2 [K16342; EC 3.1.1.4]
  127512273: cytosolic phospholipase A2 [K16342; EC 3.1.1.4]
  pld2 (127512353): phospholipase D1/2 [K01115; EC 3.1.4.4]
  127512906: cytosolic phospholipase A2 [K16342; EC 3.1.1.4]
  127512908: cytosolic phospholipase A2 [K16342; EC 3.1.1.4]
  127513086: cytosolic phospholipase A2 [K16342; EC 3.1.1.4]
  127513088: cytosolic phospholipase A2 [K16342; EC 3.1.1.4]
  127513089: cytosolic phospholipase A2 [K16342; EC 3.1.1.4]
  127513090: cytosolic phospholipase A2 [K16342; EC 3.1.1.4]
  127513122: cytosolic phospholipase A2 [K16342; EC 3.1.1.4]
  gnaq (127513346): guanine nucleotide-binding protein G(q) subunit alpha [K04634]
  mapk1 (127513496): mitogen-activated protein kinase 1 isoform X1 [K04371; EC 2.7.11.24]
  127513529: cytosolic phospholipase A2 [K16342; EC 3.1.1.4]
  camk2b1 (127513679): calcium/calmodulin-dependent protein kinase (CaM kinase) II beta 1 isoform X1 [K04515; EC 2.7.11.17]
  june (127513691): junE proto-oncogene, AP-1 transcription factor subunit [K04448]
  atf4a (127513836): cyclic AMP-dependent transcription factor ATF-4 [K04374]
  gnas (127513968): guanine nucleotide-binding protein G(s) subunit alpha isoform X1 [K04632]
  prkcda (127514019): protein kinase C, delta a [K06068; EC 2.7.11.13]
  map3k2 (127514127): mitogen-activated protein kinase kinase kinase 2 [K04420; EC 2.7.11.25]
  grb2a (127514131): growth factor receptor-bound protein 2 [K04364]
  prkcaa (127514577): protein kinase C, alpha, a [K02677; EC 2.7.11.13]
  map2k7 (127514659): dual specificity mitogen-activated protein kinase kinase 7 isoform X1 [K04431; EC 2.7.12.2]
  itpr1a (127514964): inositol 1,4,5-trisphosphate receptor type 1 isoform X1 [K04958]
  adcy7 (127515179): adenylate cyclase 7 [K08047; EC 4.6.1.1]
  mmp14a (127515365): matrix metalloproteinase-14 (membrane-inserted) [K07763; EC 3.4.24.80]
  mmp2 (127515393): matrix metalloproteinase-2 (gelatinase A) [K01398; EC 3.4.24.24]
  calml4a (127515547): calmodulin-like protein 4a [K02183]
  camk2d1 (127515592): calcium/calmodulin-dependent protein kinase type II delta 1 chain isoform X1 [K04515; EC 2.7.11.17]
  plcb3 (127516205): phosphatidylinositol phospholipase C, beta [K05858; EC 3.1.4.11]
  hrasb (127516364): HRas proto-oncogene, GTPase b [K02833]
  gnrhr2 (127516773): gonadotropin-releasing hormone receptor [K04280]
  cacna1db (127516967): voltage-dependent calcium channel L type alpha-1D [K04851]
  mapk14a (127517001): mitogen-activated protein kinase 14A isoform X1 [K04441; EC 2.7.11.24]
  itpr3 (127517038): inositol 1,4,5-trisphosphate receptor type 3 [K04960]
  mapk13 (127517204): mitogen-activated protein kinase 13 isoform X1 [K04441; EC 2.7.11.24]
  nras (127517208): GTPase NRas [K07828]
  elk1 (127517506): ETS domain-containing protein Elk-1 [K04375]
  cacna1fb (127517750): voltage-dependent calcium channel L type alpha-1F [K04853]
  cacna1sb (127517752): voltage-dependent calcium channel L type alpha-1S [K04857]
  cacna1fa (127517829): voltage-dependent calcium channel L type alpha-1F [K04853]
  si:ch211-168k14.2 (127518267): phospholipase D1 isoform X1 [K01115; EC 3.1.4.4]
  adcy5 (127518999): adenylate cyclase 5 [K08045; EC 4.6.1.1]
  prkacab (127519370): cAMP-dependent protein kinase catalytic subunit alpha [K04345; EC 2.7.11.11]
  map2k2a (127519987): dual specificity mitogen-activated protein kinase kinase 2a [K04369; EC 2.7.12.2]
  gna11a (127520230): guanine nucleotide-binding protein subunit alpha-11a isoform X1 [K04635]
  map3k1 (127520635): mitogen-activated protein kinase kinase kinase 1 isoform X1 [K04416; EC 2.7.11.25]
  adcy9a (127520673): adenylate cyclase 9 [K08049; EC 4.6.1.1]
  cacna1sa (127521648): voltage-dependent calcium channel L type alpha-1S [K04857]
  camk2b2 (127521735): calcium/calmodulin-dependent protein kinase type II subunit beta isoform X1 [K04515; EC 2.7.11.17]
  prkcdb (127522064): protein kinase C, delta b [K06068; EC 2.7.11.13]
  sos1 (127522075): son of sevenless [K03099]
  mapk14b (127522287): mitogen-activated protein kinase 14B isoform X1 [K04441; EC 2.7.11.24]
  prkacba (127522428): protein kinase, cAMP-dependent, catalytic, beta a [K04345; EC 2.7.11.11]
  cacna1da (127522496): voltage-dependent calcium channel L type alpha-1D [K04851]
  raf1b (127522563): RAF proto-oncogene serine/threonine-protein kinase isoform X1 [K04366; EC 2.7.11.1]
  itpr1b (127522689): inositol 1,4,5-trisphosphate receptor type 1 isoform X1 [K04958]
  cdc42 (127522841): cell division control protein 42 homolog isoform X1 [K04393]
  gna11b (127522861): guanine nucleotide-binding protein subunit alpha-11b [K04635]
  map2k4b (127523337): dual specificity mitogen-activated protein kinase kinase 4b isoform X1 [K04430; EC 2.7.12.2]
  mapk8b (127523601): mitogen-activated protein kinase 8 isoform X1 [K04440; EC 2.7.11.24]
  mapk7 (127523710): mitogen-activated protein kinase 7 [K04464; EC 2.7.11.24]
  calm2b (127523824): calmodulin 2b, (phosphorylase kinase, delta) [K02183]
  camk2g1 (127524192): calcium/calmodulin-dependent protein kinase (CaM kinase) II gamma 1 isoform X1 [K04515; EC 2.7.11.17]
  map2k6 (127524204): dual specificity mitogen-activated protein kinase kinase 6 [K04433; EC 2.7.12.2]
  lhb (127524580): lutropin subunit beta [K08521]
  camk2g2 (127524622): calcium/calmodulin-dependent protein kinase type II subunit gamma isoform X1 [K04515; EC 2.7.11.17]
  127524755: mitogen-activated protein kinase 10-like isoform X1 [K04440; EC 2.7.11.24]
  calm2a (127524770): calmodulin 2a (phosphorylase kinase, delta) [K02183]
  mapk8a (127524923): mitogen-activated protein kinase 8 isoform X1 [K04440; EC 2.7.11.24]
  sos2 (127525055): son of sevenless [K03099]
  map3k4 (127525563): mitogen-activated protein kinase kinase kinase 4 isoform X1 [K04428; EC 2.7.11.25]
  prkcba (127525757): protein kinase C, beta a isoform X2 [K19662; EC 2.7.11.13]

Compounds on the reference map, across all species
Calcium cation; Diacylglycerol; Arachidonate; Phosphatidate; 3',5'-Cyclic AMP; D-myo-Inositol 1,4,5-trisphosphate

Related pathways
  MAPK signaling pathway; Calcium signaling pathway; Cytokine-cytokine receptor interaction; Neuroactive ligand-receptor interaction
